Organism: Maribacter ulvicola. Proteins placed by automatic annotation (unreviewed entries).

Sub-pathway: L-tryptophan from chorismate
Step 2 of 5: anthranilate phosphoribosyltransferase (EC 2.4.2.18). Genes: trpD (SAMN05421797_11150, A0A1N7ABX2)
  N-(5-phospho-beta-D-ribosyl)anthranilate + diphosphate = 5-phospho-alpha-D-ribose 1-diphosphate + anthranilate [RHEA:11768]
Step 3 of 5: phosphoribosylanthranilate isomerase (EC 5.3.1.24). Genes: trpF (SAMN05421797_11148, A0A1N7ABJ6)
  N-(5-phospho-beta-D-ribosyl)anthranilate = 1-(2-carboxyphenylamino)-1-deoxy-D-ribulose 5-phosphate [RHEA:21540]
Step 4 of 5: indole-3-glycerol-phosphate synthase (EC 4.1.1.48). Genes: trpC (SAMN05421797_11149, A0A1N7ABR4)
  1-(2-carboxyphenylamino)-1-deoxy-D-ribulose 5-phosphate + H(+) = (1S,2R)-1-C-(indol-3-yl)glycerol 3-phosphate + CO2 + H2O [RHEA:23476]
Step 5 of 5: tryptophan synthase (EC 4.2.1.20). Genes: trpA (SAMN05421797_11146, A0A1N7AB55), trpB (SAMN05421797_11147, A0A1N7ABN2)
  (1S,2R)-1-C-(indol-3-yl)glycerol 3-phosphate + L-serine = D-glyceraldehyde 3-phosphate + L-tryptophan + H2O [RHEA:10532]

Pathway: L-tryptophan biosynthesis (amino-acid biosynthesis) in Maribacter ulvicola.
